# Coenzyme metabolism > prenylquinone biosynthesis > plastoquinone biosynthesis > homogentisate solanesyltransferase (HST)

Organism: Arabidopsis thaliana
Source: MapMan bin assignment (PLAZA 5.0)

Genes assigned to this bin (1):
- HST

Identifier: 7.8.4.1
Parent bin: Coenzyme metabolism > prenylquinone biosynthesis > plastoquinone biosynthesis
